ECM-receptor interaction - Hippoglossus hippoglossus (Atlantic halibut)
KEGG pathway hhip04512
Organism: Hippoglossus hippoglossus (Atlantic halibut) (Eukaryotes > Animals > Fishes > other Teleostei)
Derived from the reference map by orthology, which does not show that the pathway is active here.
Class: Environmental Information Processing > Signaling molecules and interaction

The extracellular matrix (ECM) consists of a complex mixture of structural and functional macromolecules and serves an important role in tissue and organ morphogenesis and in the maintenance of cell and tissue structure and function. Specific interactions between cells and the ECM are mediated by transmembrane molecules, mainly integrins and perhaps also proteoglycans, CD36, or other cell-surface-associated components. These interactions lead to a direct or indirect control of cellular activities such as adhesion, migration, differentiation, proliferation, and apoptosis. In addition, integrins function as mechanoreceptors and provide a force-transmitting physical link between the ECM and the cytoskeleton. Integrins are a family of glycosylated, heterodimeric transmembrane adhesion receptors that consist of noncovalently bound alpha- and beta-subunits.

Interactions and regulation (reference wiring, genes placed by orthology)
col1a1b group (col1a1b, col1a1a, col1a2, col2a1b, col2a1a, col4a6, col4a5, col4a2, col4a1, col4a3, col4a4, col6a4a, col6a1, col6a2, col9a3, col9a2, col9a1a, col9a1b, 117777936 [COL4A], 117778349 [COL4A], 117755437 [COL6A], 117760565 [COL9A], 117770412 [COL9A]) activates the complex of itgb1a/117777730 [ITGB1] + itga1.
lamc1 group (lamc1, lamb1a, lama1, lama2, lama4, lamb2l, lamb2, lamb4, lamc2, lamc3, 117756970 [LAMB1], 117764212 [LAMA3_5], si:ch1073-15f12.3) activates the complex of itgb1a/117777730 [ITGB1] + itga1.
col1a1b group activates the complex of itga2.2 + itgb1a/117777730 [ITGB1].
lamc1 group activates the complex of itga2.2 + itgb1a/117777730 [ITGB1].
fn1b/117754714 [FN1] activates the complex of itga8 + itgb1a/117777730 [ITGB1].
vtna/vtnb activates the complex of itga8 + itgb1a/117777730 [ITGB1].
tnc group (tnc, tnxba, tnr, tnn, 117771252 [TN]) activates the complex of itga8 + itgb1a/117777730 [ITGB1].
The complex of npnta/117751853 [NPNT] + fras1 activates the complex of itga8 + itgb1a/117777730 [ITGB1].
vtna/vtnb activates the complex of itgav + itgb3a/117752371 [ITGB3].
fn1b/117754714 [FN1] activates the complex of itgav + itgb3a/117752371 [ITGB3].
vwf activates the complex of itgav + itgb3a/117752371 [ITGB3].
col1a1b group activates cd44b.
cd44b is linked to Hyaluronic acid via Hyaluronic acid.
fn1b/117754714 [FN1] activates cd44b.
lamc1 group activates cd44b.
col1a1b group activates sdc4/117757972 [SDC4].
fn1b/117754714 [FN1] activates sdc4/117757972 [SDC4].
chad activates the complex of itga2.2 + itgb1a/117777730 [ITGB1].
lamc1 group activates the complex of itga3b/117766122 [ITGA3] + itgb1a/117777730 [ITGB1].
reln activates the complex of itga3b/117766122 [ITGA3] + itgb1a/117777730 [ITGB1].
thbs1b group (thbs1b, comp, thbs4a, thbs4b, thbs2a, thbs3a, 117755995 [THBS1], 117752554 [THBS2S]) activates the complex of itga3b/117766122 [ITGA3] + itgb1a/117777730 [ITGB1].
col1a1b group activates the complex of itga3b/117766122 [ITGA3] + itgb1a/117777730 [ITGB1].
tnc group activates the complex of itga9 + itgb1a/117777730 [ITGB1].
col1a1b group activates the complex of itga9 + itgb1a/117777730 [ITGB1].
lamc1 group activates the complex of itga9 + itgb1a/117777730 [ITGB1].
tnc group activates the complex of itgav + itgb3a/117752371 [ITGB3].
thbs1b group activates the complex of itgav + itgb3a/117752371 [ITGB3].
vtna/vtnb activates itgb3a/117752371 [ITGB3].
fn1b/117754714 [FN1] activates itgb3a/117752371 [ITGB3].
vwf activates itgb3a/117752371 [ITGB3].
thbs1b group activates itgb3a/117752371 [ITGB3].
thbs1b group activates sdc4/117757972 [SDC4].
tnc group activates sdc4/117757972 [SDC4].
lamc1 group activates 117772159 [SV2].
fn1b/117754714 [FN1] activates the complex of itga3b/117766122 [ITGA3] + itgb1a/117777730 [ITGB1].
fn1b/117754714 [FN1] activates the complex of itga4 + itgb1a/117777730 [ITGB1].
col1a1b group activates the complex of itga10 + itgb1a/117777730 [ITGB1].
col1a1b group activates the complex of itga11a/itga11b + itgb1a/117777730 [ITGB1].
fn1b/117754714 [FN1] activates the complex of itgav + itgb1a/117777730 [ITGB1].
vtna/vtnb activates the complex of itgav + itgb5.
fn1b/117754714 [FN1] activates the complex of itgb6 + itgav.
thbs1b group activates cd36.
vwf activates the complex of gp9 + gp1bb + 117751854 [GP1BA] + 117759990 [GP5].
fn1b/117754714 [FN1] activates the complex of itga5/117761661 [ITGA5] + itgb1a/117777730 [ITGB1].
lamc1 group activates the complex of itga6a/itga6b/117769832 [ITGA6] + itgb1a/117777730 [ITGB1].
vtna/vtnb activates the complex of itgav + itgb1a/117777730 [ITGB1].
tnc group activates the complex of itgb6 + itgav.
col1a1b group activates the complex of itgb8 + itgav.
fn1b/117754714 [FN1] activates the complex of itgb8 + itgav.
lamc1 group activates the complex of itgb8 + itgav.
lamc1 group activates dag1/117764664 [DAG1].
agrn activates dag1/117764664 [DAG1].
hspg2 activates dag1/117764664 [DAG1].
lamc1 group activates the complex of itga7 + itgb1a/117777730 [ITGB1].
fn1b/117754714 [FN1] activates itga4.
vtna/vtnb activates the complex of itgb8 + itgav.
lamc1 group activates the complex of itgb4 + itga6a/itga6b/117769832 [ITGA6].
hmmr is linked to Hyaluronic acid via Hyaluronic acid.

Genes
vwf (117763362): von Willebrand factor [K03900]
117752554: thrombospondin-2-like [K04659]
comp (117759786): cartilage oligomeric matrix protein [K04659]
thbs4a (117767226): thrombospondin-4a isoform X1 [K04659]
thbs4b (117772146): thrombospondin-4-B [K04659]
thbs2a (117775501): thrombospondin-2 isoform X1 [K04659]
thbs3a (117776963): thrombospondin-3a [K04659]
lamc1 (117778602): laminin, gamma 1 [K05635]
117756970: laminin, beta 1 [K05636]
lamb1a (117762634): laminin, beta 1 [K05636]
lama1 (117753747): laminin, alpha 1/2 [K05637]
lama2 (117758918): laminin, alpha 1/2 [K05637]
fn1b (117754556): fibronectin 1b isoform X1 [K05717]
117754714: fibronectin-like [K05717]
itgb1a (117753695): integrin beta-1a [K05719]
117777730: integrin beta-1-like isoform X1 [K05719]
col1a1b (117753054): collagen, type I, alpha 1b isoform X1 [K06236]
col1a1a (117765964): collagen, type I, alpha 1a isoform X1 [K06236]
col1a2 (117770892): collagen alpha-2(I) chain isoform X1 [K06236]
col4a6 (117751821): collagen alpha-6(IV) chain [K06237]
col4a5 (117751822): collagen alpha-5(IV) chain isoform X1 [K06237]
col4a2 (117755346): collagen alpha-2(IV) chain isoform X1 [K06237]
col4a1 (117755347): collagen alpha-1(IV) chain [K06237]
col4a3 (117772435): collagen alpha-5(IV) chain [K06237]
col4a4 (117772437): collagen alpha-4(IV) chain [K06237]
117777936: collagen alpha-4(IV) chain-like [K06237]
117778349: collagen alpha-5(IV) chain-like [K06237]
117755437: collagen alpha-2(VI) chain-like isoform X1 [K06238]
col6a4a (117776577): collagen alpha-6(VI) chain isoform X1 [K06238]
col6a1 (117778906): collagen alpha-1(VI) chain isoform X1 [K06238]
col6a2 (117778952): collagen alpha-2(VI) chain isoform X1 [K06238]
117764212: LOW QUALITY PROTEIN: laminin subunit alpha-5-like [K06240]
lama4 (117758350): laminin, alpha 4 [K06241]
lamb2l (117765085): laminin, beta 2 [K06243]
lamb2 (117765086): laminin, beta 2 [K06243]
si:ch1073-15f12.3 (117762252): laminin, beta 3 [K06244]
lamb4 (117762658): laminin, beta 4 [K06245]
lamc2 (117777826): laminin, gamma 2 [K06246]
lamc3 (117771872): laminin, gamma 3 [K06247]
chad (117753456): chondroadherin [K06248]
reln (117762932): reelin [K06249; EC 3.4.21.-]
vtna (117773407): vitronectin a [K06251]
vtnb (117774606): vitronectin b [K06251]
tnc (117767811): tenascin isoform X1 [K06252]
117771252: tenascin-like isoform X1 [K06252]
tnxba (117776695): tenascin [K06252]
tnr (117777982): tenascin-R isoform X1 [K06252]
tnn (117777984): tenascin-N isoform X1 [K06252]
agrn (117765277): agrin [K06254]
hspg2 (117764252): basement membrane-specific heparan sulfate proteoglycan core protein isoform X1 [K06255]
cd44b (117763432): CD44 antigen isoform X1 [K06256]
117772159: synaptic vesicle glycoprotein 2C-like [K06258]
cd36 (117757250): platelet glycoprotein 4 isoform X1 [K06259]
117759990: platelet glycoprotein V [K06260]
117751854: platelet glycoprotein Ib alpha chain [K06261]
gp1bb (117767387): platelet glycoprotein Ib beta chain [K06262]
gp9 (117764829): platelet glycoprotein IX [K06263]
dag1 (117762177): dystroglycan 1 [K06265]
117764664: dystroglycan 1 [K06265]
hmmr (117769613): hyaluronan mediated motility receptor [K06267]
itga1 (117771858): integrin alpha-1 isoform X1 [K06480]
itga2.2 (117767561): integrin alpha-2 [K06481]
itga3b (117752628): integrin alpha-3b isoform X1 [K06482]
117766122: integrin alpha-3-like isoform X1 [K06482]
itga4 (117754719): integrin alpha-4 isoform X1 [K06483]
117761661: integrin alpha-5-like isoform X1 [K06484]
itga5 (117764432): integrin alpha-5 [K06484]
itga6a (117754652): integrin alpha-6 isoform X1 [K06485]
117769832: integrin alpha-6-like [K06485]
itga6b (117777821): integrin alpha-6b isoform X1 [K06485]
itgav (117754490): integrin alpha-V isoform X1 [K06487]
117752371: integrin beta-3-like [K06493]
itgb3a (117766453): integrin beta-3a [K06493]
itgb4 (117753165): integrin beta-4 [K06525]
itga7 (117761270): integrin alpha-7 isoform X1 [K06583]
itga8 (117777506): LOW QUALITY PROTEIN: integrin alpha-8 [K06584]
itga9 (117775557): integrin alpha-9 [K06585]
itga10 (117776617): integrin alpha-10 [K06586]
itga11a (117756173): integrin alpha-11a isoform X1 [K06587]
itga11b (117763288): integrin alpha-11 isoform X1 [K06587]
itgb5 (117755188): integrin beta-5 [K06588]
itgb6 (117758148): integrin beta-6 [K06589]
itgb8 (117770636): integrin beta-8 [K06591]
npnta (117751744): nephronectin [K06824]
117751853: nephronectin [K06824]
117760565: collagen alpha-1(V) chain-like [K08131]
col9a3 (117764133): collagen type IX alpha [K08131]
col9a2 (117770217): collagen type IX alpha [K08131]
117770412: collagen type IX alpha [K08131]
col9a1a (117771099): collagen type IX alpha [K08131]
col9a1b (117775061): collagen type IX alpha [K08131]
117757972: syndecan 4 [K16338]
sdc4 (117762199): syndecan 4 [K16338]
117755995: thrombospondin-1-like [K16857]
thbs1b (117758338): thrombospondin-1 [K16857]
col2a1b (117761070): collagen, type II, alpha 1b isoform X1 [K19719]
col2a1a (117764042): collagen, type II, alpha 1a isoform X1 [K19719]
fras1 (117767644): extracelluar matrix protein FRAS1 [K23379]
